N-acetylneuraminate metabolism in Saccoglossus kowalevskii

Class: Amino-sugar metabolism. Proteins placed by automatic annotation (unreviewed entries).

Member: CMP-N-acetylneuraminate monooxygenase (EC 1.14.18.2). Genes: A0A0U2U2F9
  CMP-N-acetyl-beta-neuraminate + 2 Fe(II)-[cytochrome b5] + O2 + 2 H(+) = CMP-N-glycoloyl-beta-neuraminate + 2 Fe(III)-[cytochrome b5] + H2O [RHEA:16145]
